Oxidative Phosphorylation in Alcanivorax dieselolei B5
Subsystem of EMBL GEMs Alcanivorax dieselolei B5, a genome-scale metabolic model of Alcanivorax dieselolei B5. It holds 28 reactions and 42 genes.
The model file names no subsystems; reactions are grouped by the subsystem or pathway that their identifiers have in BiGG, VMH, KEGG or MetaCyc, so a group may be only a fragment of its pathway.

1. Cytochrome oxidase bd (ubiquinol-8: 2 protons) (CYTBD)
   2 H+ [cytosol] + 0.5 O2 [cytosol] + Ubiquinol-8 [cytosol] => H2O [cytosol] + Ubiquinone-8 [cytosol] + 2 H+ [extracellular space]
   Genes: WP_014995382.1 and WP_041717627.1

2. Cytochrome oxidase bd (ubiquinol-8: 2 protons) (periplasm) (CYTBDpp)
   2 H+ [cytosol] + 0.5 O2 [cytosol] + Ubiquinol-8 [cytosol] => H2O [cytosol] + Ubiquinone-8 [cytosol] + 2 H+ [periplasm]
   Genes: (WP_014995382.1 and WP_041717627.1) or (WP_014995539.1 and WP_014995540.1)

3. Glycerol-3-phosphate dehydrogenase (ubiquinone-8) (G3PD5)
   Glycerol 3-phosphate + Ubiquinone-8 => Dihydroxyacetone phosphate + Ubiquinol-8  (cytosol)
   Genes: WP_014994684.1

4. Glucose dehydrogenase (ubiquinone-8 as acceptor) (GLCDe)
   Ubiquinone-8 [cytosol] + D-Glucose [extracellular space] + H2O [extracellular space] => Ubiquinol-8 [cytosol] + D-Gluconate [extracellular space] + H+ [extracellular space]
   Genes: WP_041717250.1

5. Glucose dehydrogenase (ubiquinone-8 as acceptor) (periplasm) (GLCDpp)
   Ubiquinone-8 [cytosol] + D-Glucose [periplasm] + H2O [periplasm] => Ubiquinol-8 [cytosol] + D-Gluconate [periplasm] + H+ [periplasm]
   Genes: WP_014992879.1 or WP_041717250.1

6. L-Lactate dehydrogenase (ubiquinone) (L_LACD2), EC 1.1.2.3
   L-Lactate + Ubiquinone-8 => Pyruvate + Ubiquinol-8  (cytosol)
   Genes: WP_014993613.1 or (WP_014994917.1 and WP_014994918.1 and WP_014994919.1)

7. NADH dehydrogenase (ubiquinone-8 ) (NADH5)
   H+ + NADH + Ubiquinone-8 => NAD+ + Ubiquinol-8  (cytosol)
   Genes: WP_014992893.1

8. NADPH Quinone Reductase (Ubiquinone-8) (NADPHQR2)
   H+ + NADPH + Ubiquinone-8 => NADP+ + Ubiquinol-8  (cytosol)
   Genes: WP_014994047.1 or WP_014995687.1

9. NAD transhydrogenase (NADTRHD), EC 1.6.1.3
   NAD+ + NADPH => NADH + NADP+  (cytosol)
   Genes: WP_014995245.1 or (WP_014994608.1 and WP_014994609.1 and WP_041717518.1)

10. Nitrate reductase (Ubiquinol-8) (NO3R1)
   2 H+ [cytosol] + Nitrate [cytosol] + Ubiquinol-8 [cytosol] => H2O [cytosol] + Nitrite [cytosol] + Ubiquinone-8 [cytosol] + 2 H+ [extracellular space]
   Genes: WP_014995393.1 and WP_014995394.1 and WP_014995395.1 and WP_014995396.1

11. Nitrite Reductase (NADH) (NTRIR2x), EC 1.7.1.4
   5 H+ + 3 NADH + Nitrite => 2 H2O + 3 NAD+ + Ammonium  (cytosol)
   Genes: WP_014995050.1 and WP_041717576.1

12. Nitrate reductase (Ubiquinol-8) (periplasm) (NO3R1pp)
   2 H+ [cytosol] + Nitrate [cytosol] + Ubiquinol-8 [cytosol] => H2O [cytosol] + Nitrite [cytosol] + Ubiquinone-8 [cytosol] + 2 H+ [periplasm]
   Genes: WP_014995393.1 and WP_014995394.1 and WP_014995395.1 and WP_014995396.1

13. QRr
   H+ + NADPH + Ubiquinone => NADP+ + Ubiquinol  (cytosol)
   Genes: WP_014994023.1

14. Succinate dehydrogenase (irreversible) (SUCDi)
   Ubiquinone-8 + Succinate => Fumarate + Ubiquinol-8  (cytosol)
   Genes: WP_014995020.1 and WP_014995021.1 and WP_014995022.1 and WP_014995023.1

15. Thioredoxin reductase (NADPH) (TRDR), EC 1.8.1.9
   H+ + NADPH + Oxidized thioredoxin => NADP+ + Reduced thioredoxin  (cytosol)
   Genes: WP_014993714.1 or WP_014994338.1 or WP_014996410.1 or WP_014996446.1 or (WP_014994338.1 and WP_014996354.1)

16. CYO1b
   0.5 O2 + 2 Ferrocytochrome c C42H53FeN8O6S2 => H2O + 2 Ferricytochrome c  (cytosol)
   Genes: WP_014993499.1 and WP_014993500.1 and WP_014993501.1 and WP_014993502.1

17. CYO1 KT (CYO1_KT)
   2 H+ [cytosol] + Ubiquinol-8 [cytosol] + 2 Ferricytochrome c [cytosol] => Ubiquinone-8 [cytosol] + 2 H+ [periplasm] + 2 Ferrocytochrome c C42H53FeN8O6S2 [cytosol]
   Genes: WP_014995845.1 and WP_014995847.1 and WP_085942867.1

18. Cytochrome oxidase bd (menaquinol-8: 2 protons) (periplasm) (CYTBD2pp)
   2 H+ [cytosol] + Menaquinol 8 [cytosol] + 0.5 O2 [cytosol] => H2O [cytosol] + Menaquinone 8 [cytosol] + 2 H+ [periplasm]
   Genes: WP_014995382.1 and WP_041717627.1

19. Glycerol-3-phosphate dehydrogenase (menaquinone-8) (G3PD6)
   Glycerol 3-phosphate + Menaquinone 8 => Dihydroxyacetone phosphate + Menaquinol 8  (cytosol)
   Genes: WP_014994684.1

20. Nitrate reductase (Menaquinol-8) (NO3R2)
   2 H+ [cytosol] + Menaquinol 8 [cytosol] + Nitrate [cytosol] => H2O [cytosol] + Menaquinone 8 [cytosol] + Nitrite [cytosol] + 2 H+ [extracellular space]
   Genes: WP_014995393.1 and WP_014995394.1 and WP_014995395.1 and WP_014995396.1

21. L-Lactate dehydrogenase (menaquinone) (L_LACD3), EC 1.1.2.3
   L-Lactate + Menaquinone 8 => Menaquinol 8 + Pyruvate  (cytosol)
   Genes: WP_014993613.1 or (WP_014994917.1 and WP_014994918.1 and WP_014994919.1)

22. Nitrate reductase (Menaquinol-8) (periplasm) (NO3R2pp)
   2 H+ [cytosol] + Menaquinol 8 [cytosol] + Nitrate [cytosol] => H2O [cytosol] + Menaquinone 8 [cytosol] + Nitrite [cytosol] + 2 H+ [periplasm]
   Genes: WP_014995393.1 and WP_014995394.1 and WP_014995395.1 and WP_014995396.1

23. NADH dehydrogenase (menaquinone-8 & 0 protons) (NADH10)
   H+ + Menaquinone 8 + NADH => Menaquinol 8 + NAD+  (cytosol)
   Genes: WP_014992893.1 or WP_014995643.1

24. NADPH Quinone Reductase (Menaquinone-8) (NADPHQR3)
   H+ + Menaquinone 8 + NADPH => Menaquinol 8 + NADP+  (cytosol)
   Genes: WP_014995643.1 or WP_014995687.1

25. Dimethyl sulfoxide reductase (Demethylmenaquinol 8) (DMSOR2e)
   2-Demethylmenaquinol 8 [cytosol] + Dimethyl sulfoxide [extracellular space] => 2-Demethylmenaquinone 8 [cytosol] + Dimethyl sulfide [extracellular space] + H2O [extracellular space]

26. Glycerol-3-phosphate dehydrogenase (demethylmenaquinone-8) (G3PD7), EC 1.1.99.5
   2-Demethylmenaquinone 8 + Glycerol 3-phosphate => 2-Demethylmenaquinol 8 + Dihydroxyacetone phosphate  (cytosol)
   Genes: WP_014994684.1

27. NADH dehydrogenase (demethylmenaquinone-8 & 0 protons) (NADH9)
   2-Demethylmenaquinone 8 + H+ + NADH => 2-Demethylmenaquinol 8 + NAD+  (cytosol)
   Genes: WP_014992893.1

28. NADPH Quinone Reductase (2-Demethylmenaquinone-8) (NADPHQR4)
   2-Demethylmenaquinone 8 + H+ + NADPH => 2-Demethylmenaquinol 8 + NADP+  (cytosol)
   Genes: WP_014995687.1

Genes: WP_014993499.1, WP_014993500.1, WP_014993501.1, WP_014993502.1, WP_014995845.1, WP_014995847.1, WP_085942867.1, WP_014995382.1, WP_041717627.1, WP_014995539.1, WP_014995540.1, WP_014994684.1, WP_041717250.1, WP_014992879.1, WP_014993613.1, WP_014994917.1, WP_014994918.1, WP_014994919.1, WP_014992893.1, WP_014995643.1, WP_014994047.1, WP_014995687.1, WP_014995245.1, WP_014994608.1, WP_014994609.1, WP_041717518.1, WP_014995393.1, WP_014995394.1, WP_014995395.1, WP_014995396.1, WP_014995050.1, WP_041717576.1, WP_014994023.1, WP_014995020.1, WP_014995021.1, WP_014995022.1, WP_014995023.1, WP_014993714.1, WP_014994338.1, WP_014996410.1, WP_014996446.1, WP_014996354.1